AMP biosynthesis via salvage pathway in Chryseobacterium antibioticum

Class: Purine metabolism. Proteins placed by automatic annotation (unreviewed entries).

Sub-pathway: AMP from ADP
Step 1 of 1: adenylate kinase (EC 2.7.4.3). Genes: adk (HHL23_12040, A0A7Y0FSA2)
  AMP + ATP = 2 ADP [RHEA:12973]

Sub-pathway: AMP from adenine
Step 1 of 1: adenine phosphoribosyltransferase (EC 2.4.2.7). Genes: apt (HHL23_08720, A0A7Y0AM63)
  AMP + diphosphate = 5-phospho-alpha-D-ribose 1-diphosphate + adenine [RHEA:16609]
